Transport in Kerstersia gyiorum CG1
Subsystem of EMBL GEMs Kerstersia gyiorum CG1, a genome-scale metabolic model of Kerstersia gyiorum CG1. It holds 62 reactions and 72 genes.
The model file names no subsystems; reactions are grouped by the subsystem or pathway that their identifiers have in BiGG, VMH, KEGG or MetaCyc, so a group may be only a fragment of its pathway.

- H+ [extracellular space] + 2-Phosphoglycolate [extracellular space] ⇌ 2-Phosphoglycolate [cytosol] + H+ [cytosol]. 2 Phosphoglycolate transport inout via proton symport, no gene assigned.
- 5-Methylthio-D-ribose [extracellular space] + H+ [extracellular space] ⇌ 5-Methylthio-D-ribose [cytosol] + H+ [cytosol]. 5 Methylthio D ribose transport inout via proton symport, no gene assigned.
- L Arabinitol [extracellular space] ⇌ L Arabinitol [cytosol]. L arabinitol transport via passive diffusion, no gene assigned.
- ATP [cytosol] + H2O [cytosol] + L-Alanine [extracellular space] → ADP [cytosol] + L-Alanine [cytosol] + H+ [cytosol] + Phosphate [cytosol]. L-alanine transport via ABC system, encoded by WP_068366798.1 and WP_068366800.1 and ACEW7X_RS06560 and ACEW7X_RS16720 and ACEW7X_RS02475.
- L-Aspartate [extracellular space] + H+ [extracellular space] ⇌ L-Aspartate [cytosol] + H+ [cytosol]. L aspartate reversible transport via proton symport, encoded by WP_068367803.1.
- ATP [cytosol] + H2O [cytosol] + Butanesulfonate [extracellular space] → ADP [cytosol] + H+ [cytosol] + Phosphate [cytosol] + Butanesulfonate [cytosol]. Butanesulfonate transport via ABC system, no gene assigned.
- ATP [cytosol] + H2O [cytosol] + L-Carnitine [extracellular space] → ADP [cytosol] + L-Carnitine [cytosol] + H+ [cytosol] + Phosphate [cytosol]. L-carnitine transport via ABC system, no gene assigned.
- H+ [extracellular space] + Chromate [cytosol] → H+ [cytosol] + Chromate [extracellular space]. Chromate transport out via proton antiport, no gene assigned.
- ATP [cytosol] + Cu2+ [cytosol] + H2O [cytosol] → ADP [cytosol] + H+ [cytosol] + Phosphate [cytosol] + Cu2+ [extracellular space]. Copper export via ATPase (EC 3.6.3.4), encoded by WP_068372152.1.
- D-Alanine [extracellular space] + H+ [extracellular space] ⇌ D-Alanine [cytosol] + H+ [cytosol]. D-alanine transport via proton symport, encoded by ACEW7X_RS06985.
- H+ [extracellular space] + D-Serine [extracellular space] ⇌ H+ [cytosol] + D-Serine [cytosol]. D-serine transport via proton symport, encoded by ACEW7X_RS06985.
- ATP [cytosol] + H2O [cytosol] + Ethanesulfonate [extracellular space] → ADP [cytosol] + H+ [cytosol] + Phosphate [cytosol] + Ethanesulfonate [cytosol]. Ethanesulfonate transport via ABC system, no gene assigned.
- ATP [cytosol] + H2O [cytosol] + Fe2+ [extracellular space] → ADP [cytosol] + Fe2+ [cytosol] + H+ [cytosol] + Phosphate [cytosol]. Iron (II) transport via ABC system, encoded by obgE or (WP_068370444.1 and WP_068370446.1).
- ATP [cytosol] + H2O [cytosol] + Fe3+ [extracellular space] → ADP [cytosol] + Fe3+ [cytosol] + H+ [cytosol] + Phosphate [cytosol]. Iron (III) transport via ABC system (EC 3.6.3.30), encoded by (WP_068370444.1 and WP_068370446.1) or (WP_068367026.1 and WP_068367155.1 and WP_083969405.1) or (WP_068367153.1 and WP_068367155.1 and WP_083969405.1).
- Fe3+ [extracellular space] → Fe3+ [cytosol]. Ferric iron uptake, plasma membrane, encoded by efeO and WP_083969733.1 and efeU.
- Phosphoenolpyruvate [cytosol] + D-Fructose [extracellular space] → D-Fructose 1-phosphate [cytosol] + Pyruvate [cytosol]. D-fructose transport via PEP:Pyr PTS, encoded by ACEW7X_RS01295 or (WP_068368278.1 and ACEW7X_RS07185 and ACEW7X_RS01295).
- Fumarate [extracellular space] + H+ [extracellular space] ⇌ Fumarate [cytosol] + H+ [cytosol]. Fumarate reversible transport via symport, encoded by WP_068368757.1.
- D-Galacturonate [extracellular space] + H+ [extracellular space] ⇌ D-Galacturonate [cytosol] + H+ [cytosol]. D-galacturonate transport via proton symport, reversible, encoded by ACEW7X_RS12615 or ACEW7X_RS07315.
- H+ [extracellular space] + D Gluconate [extracellular space] → H+ [cytosol] + D Gluconate [cytosol]. D gluconate transport via proton symport, encoded by WP_068375188.1.
- D-Gluconate [extracellular space] + H+ [extracellular space] ⇌ D-Gluconate [cytosol] + H+ [cytosol]. D-gluconate transport via proton symport, reversible, encoded by WP_068375188.1.
- D-Glucuronate [extracellular space] + H+ [extracellular space] ⇌ D-Glucuronate [cytosol] + H+ [cytosol]. D-glucuronate transport via proton symport, reversible, encoded by ACEW7X_RS12615 or ACEW7X_RS07315.
- ATP [cytosol] + H2O [cytosol] + L-Glutamine [extracellular space] → ADP [cytosol] + L-Glutamine [cytosol] + H+ [cytosol] + Phosphate [cytosol]. L-glutamine transport via ABC system (EC 3.6.3.21), encoded by (WP_068367860.1 and WP_068374739.1 and ACEW7X_RS10730) or (ACEW7X_RS13220 and ACEW7X_RS13230 and ACEW7X_RS13235 and WP_068367719.1).
- ATP [cytosol] + H2O [cytosol] + L-Glutamate [extracellular space] → ADP [cytosol] + L-Glutamate [cytosol] + H+ [cytosol] + Phosphate [cytosol]. L-glutamate transport via ABC system (EC 3.6.3.21), encoded by ACEW7X_RS13235 and WP_068374739.1.
- L-Glutamate [extracellular space] + H+ [extracellular space] ⇌ L-Glutamate [cytosol] + H+ [cytosol]. L glutamate transport via proton symport  reversible, encoded by WP_068367803.1.
- L-Glutamate [extracellular space] + Sodium [extracellular space] → L-Glutamate [cytosol] + Sodium [cytosol]. Na+/glutamate symport, encoded by WP_068367803.1.
- Glycine betaine [extracellular space] + H+ [extracellular space] ⇌ Glycine betaine [cytosol] + H+ [cytosol]. Glycine betaine transport via proton symport, reversible, no gene assigned.
- H+ [periplasm] + Hexadecanoate (n-C16:0) [periplasm] → H+ [cytosol] + Hexadecanoate (n-C16:0) [cytosol]. Hexadecanoate transport via proton symport, encoded by ACEW7X_RS06700 or ACEW7X_RS02180.
- ATP [cytosol] + H2O [cytosol] + Hexanesulfonate [extracellular space] → ADP [cytosol] + H+ [cytosol] + Phosphate [cytosol] + Hexanesulfonate [cytosol]. Hexanesulfonate transport via ABC system, no gene assigned.
- H+ [extracellular space] + L-Histidine [extracellular space] ⇌ H+ [cytosol] + L-Histidine [cytosol]. L histidine reversible transport via proton symport, encoded by ACEW7X_RS08320.
- H+ [extracellular space] + 4-Hydroxyphenylacetate [extracellular space] ⇌ H+ [cytosol] + 4-Hydroxyphenylacetate [cytosol]. Ydroxyphenylacetate transport in via proton symporter, encoded by WP_068367417.1.
- Indole 3 acetaldehyde [cytosol] ⇌ Indole 3 acetaldehyde [extracellular space]. Indoleacetaldehyde transport  extracellular, no gene assigned.
- ATP [cytosol] + H2O [cytosol] + L-Isoleucine [extracellular space] → ADP [cytosol] + H+ [cytosol] + L-Isoleucine [cytosol] + Phosphate [cytosol]. L-isoleucine transport via ABC system, encoded by WP_068366798.1 and WP_068366800.1 and ACEW7X_RS06560 and ACEW7X_RS16720 and ACEW7X_RS02475.
- H+ [extracellular space] + L-Isoleucine [extracellular space] ⇌ H+ [cytosol] + L-Isoleucine [cytosol]. L isoleucine reversible transport via proton symport, encoded by WP_068371189.1 or brnQ.
- ATP [cytosol] + H2O [cytosol] + Isethionate [extracellular space] → ADP [cytosol] + H+ [cytosol] + Phosphate [cytosol] + Isethionate [cytosol]. Isethionate transport via ABC system, no gene assigned.
- ATP [cytosol] + H2O [cytosol] + L-Leucine [extracellular space] → ADP [cytosol] + H+ [cytosol] + L-Leucine [cytosol] + Phosphate [cytosol]. L-leucine transport via ABC system, encoded by (WP_068366798.1 and WP_068366800.1 and ACEW7X_RS06560 and ACEW7X_RS16720 and ACEW7X_RS02475) or (WP_068366800.1 and ACEW7X_RS08545 and WP_068372351.1 and WP_068372354.1 and WP_068372357.1).
- H+ [extracellular space] + L-Leucine [extracellular space] ⇌ H+ [cytosol] + L-Leucine [cytosol]. L leucine reversible transport via proton symport, encoded by WP_068371189.1 or brnQ.
- L-Leucine [periplasm] + Sodium [periplasm] ⇌ L-Leucine [cytosol] + Sodium [cytosol]. L-leucine transport in via sodium symport, encoded by WP_068371189.1.
- L-Lactate [cytosol] + H+ [extracellular space] → H+ [cytosol] + L-Lactate [extracellular space]. L LACt3, encoded by WP_068374388.1.
- L-Lysine [cytosol] + H+ [extracellular space] → H+ [cytosol] + L-Lysine [extracellular space]. L lysine transport out via proton antiport reversible, encoded by WP_068371549.1.
- H+ [extracellular space] + L-Malate [extracellular space] ⇌ H+ [cytosol] + L-Malate [cytosol]. L malate reversible transport via proton symport, encoded by WP_068368757.1.
- ATP [cytosol] + H2O [cytosol] + L-Methionine [extracellular space] → ADP [cytosol] + H+ [cytosol] + L-Methionine [cytosol] + Phosphate [cytosol]. L-methionine transport via ABC system, encoded by (WP_068370996.1 and ACEW7X_RS01200 and WP_068371629.1) or (ACEW7X_RS01205 and ACEW7X_RS03345 and ACEW7X_RS03340).
- ATP [cytosol] + H2O [cytosol] + L Methionine S oxide [extracellular space] → ADP [cytosol] + H+ [cytosol] + Phosphate [cytosol] + L Methionine S oxide [cytosol]. L methionine S oxide transport via ABC system, encoded by WP_068370996.1 and ACEW7X_RS01200 and WP_068371629.1.
- ATP [cytosol] + H2O [cytosol] + Magnesium [extracellular space] → ADP [cytosol] + H+ [cytosol] + Magnesium [cytosol] + Phosphate [cytosol]. Magnesium transport via ABC system (EC 3.6.3.2), encoded by WP_068374652.1.
- Magnesium [extracellular space] → Magnesium [cytosol]. Magnesium transport in/out via permease (no H+), encoded by mgtE or WP_068368238.1.
- H+ [periplasm] + Octadecenoate (n-C18:1) [periplasm] → H+ [cytosol] + Octadecenoate (n-C18:1) [cytosol]. Octadecenoate transport via proton symport, encoded by ACEW7X_RS16350.
- H+ [extracellular space] + L-Phenylalanine [extracellular space] ⇌ H+ [cytosol] + L-Phenylalanine [cytosol]. L phenylalanine reversible transport via proton symport, encoded by ACEW7X_RS08320.
- ATP [cytosol] + H2O [cytosol] + Phosphate [extracellular space] → ADP [cytosol] + H+ [cytosol] + 2 Phosphate [cytosol]. Phosphate transport via ABC system (EC 3.6.3.27), encoded by pstB and pstC and pstS and WP_068370463.1.
- ATP [cytosol] + H2O [cytosol] + Putrescine [extracellular space] → ADP [cytosol] + H+ [cytosol] + Phosphate [cytosol] + Putrescine [cytosol]. Putrescine transport via ABC system (EC 3.6.3.31), encoded by ACEW7X_RS11025 and ACEW7X_RS11020 and WP_068374821.1 and ACEW7X_RS11030.
- Putrescine [cytosol] + Agmatine [periplasm] ⇌ Agmatine [cytosol] + Putrescine [periplasm]. Agmatine/putrescine antiporter (periplasm), encoded by ACEW7X_RS05840 or ACEW7X_RS08320.
- H+ [extracellular space] + L-Serine [extracellular space] ⇌ H+ [cytosol] + L-Serine [cytosol]. L serine reversible transport via proton symport, encoded by ACEW7X_RS06985.
- H+ [extracellular space] + Sulfate [extracellular space] → H+ [cytosol] + Sulfate [cytosol]. Sulfate transport in via proton symport, encoded by WP_083969537.1.
- Sulfur [extracellular space] ⇌ Sulfur [cytosol]. Sulfur diffusion, spontaneous (no gene).
- ATP [cytosol] + H2O [cytosol] + Sulfoacetate [extracellular space] → ADP [cytosol] + H+ [cytosol] + Phosphate [cytosol] + Sulfoacetate [cytosol]. Sulfoacetate transport via ABC system, no gene assigned.
- ATP [cytosol] + H2O [cytosol] + Sulfate [extracellular space] → ADP [cytosol] + H+ [cytosol] + Phosphate [cytosol] + Sulfate [cytosol]. Sulfate transport via ABC system (EC 3.6.3.25), encoded by ACEW7X_RS16205 or (WP_068372373.1 and cysT and cysW and ACEW7X_RS16335).
- Succinate [cytosol] + L-tartrate [extracellular space] ⇌ L-tartrate [cytosol] + Succinate [extracellular space]. Tartrate/succinate antiporter, encoded by WP_068368757.1.
- H+ [extracellular space] + L-Tryptophan [extracellular space] ⇌ H+ [cytosol] + L-Tryptophan [cytosol]. L tryptophan reversible transport via proton symport, encoded by ACEW7X_RS08320.
- ATP [cytosol] + H2O [cytosol] + Thiosulfate [extracellular space] → ADP [cytosol] + H+ [cytosol] + Phosphate [cytosol] + Thiosulfate [cytosol]. Thiosulfate transport via ABC system (EC 3.6.3.25), encoded by ACEW7X_RS16205 or (WP_068371101.1 and cysT and cysW and ACEW7X_RS16335) or (WP_068372373.1 and cysT and cysW and ACEW7X_RS16335).
- H+ [extracellular space] + L-Tyrosine [extracellular space] ⇌ H+ [cytosol] + L-Tyrosine [cytosol]. L tyrosine reversible transport via proton symport, encoded by ACEW7X_RS08320.
- H+ [extracellular space] + Uracil [extracellular space] → H+ [cytosol] + Uracil [cytosol]. Uracil transport in via proton symport, encoded by ACEW7X_RS11425.
- ATP [cytosol] + H2O [cytosol] + L-Valine [extracellular space] → ADP [cytosol] + H+ [cytosol] + Phosphate [cytosol] + L-Valine [cytosol]. L-valine transport via ABC system, encoded by WP_068366798.1 and WP_068366800.1 and ACEW7X_RS06560 and ACEW7X_RS16720 and ACEW7X_RS02475.
- H+ [extracellular space] + L-Valine [extracellular space] ⇌ H+ [cytosol] + L-Valine [cytosol]. L valine reversible transport via proton symport, encoded by WP_068371189.1 or brnQ.
- H+ [extracellular space] + Xanthine [extracellular space] → H+ [cytosol] + Xanthine [cytosol]. Xanthine transport in via proton symport, encoded by WP_068371586.1.